MapMan bin: Protein homeostasis > ubiquitin-proteasome system > ubiquitin-fold protein conjugation > ubiquitin conjugation (ubiquitylation) > ubiquitin-ligase E3 activities > RBR-type E3 ligase activities > E3 ubiquitin ligase (RBR-Ariadne)
Species: Lotus japonicus
Database: MapMan bin assignment (PLAZA 5.0)
Identifier: 19.2.2.1.4.4.1
Parent bin: Protein homeostasis > ubiquitin-proteasome system > ubiquitin-fold protein conjugation > ubiquitin conjugation (ubiquitylation) > ubiquitin-ligase E3 activities > RBR-type E3 ligase activities

Genes assigned to this bin (5):
Lj3g0001003, Lj3g0002762, Lj3g0004152, Lj3g0014302, Lj3g0018439
